Beta-alanine metabolism in Robinsoniella peoriensis WT
Subsystem of AGORA2 Robinsoniella peoriensis WT, a genome-scale metabolic model of Robinsoniella peoriensis WT, version 2.01. It holds 3 reactions and 2 genes.

- 4-Aminobutanal + H2O + NAD+ -> 4-Aminobutanoate + 2 H+ + NADH in the cytosol. Aminobutyraldehyde Dehydrogenase (EC 1.2.1.-, 1.2.1.19, 1.2.1.3), encoded by QR40_RS07165 or QR40_RS17710.
- 4-Aminobutanal + H2O + NADP+ <-> 4-Aminobutanoate + 2 H+ + NADPH in the cytosol. 4-Aminobutyraldehyde:nad[c]+ oxidoreductase (EC 1.2.1.3), encoded by QR40_RS17710 or QR40_RS07165.
- beta-Aminopropion aldehyde + H2O + NAD+ -> beta-alanine + 2 H+ + NADH in the cytosol. Beta-Aminopropion Aldehyde:NAD+ Oxidoreductase, encoded by QR40_RS07165 or QR40_RS17710.

Genes: QR40_RS07165, QR40_RS17710